Complex: Predicted complex MYH10-MYH9
Organism: Homo sapiens
Complex Portal accession: CPX-15023

Components:
1. MYH9 (Myosin-9, UniProt P35579)
2. MYH10 (Myosin-10, UniProt P35580)

hu.MAP: huMAP3_07666.1
Evidence: machine learning method evidence used in automatic assertion (ECO:0008004)